Acetyl-CoA biosynthesis in Streptomyces vietnamensis

Class: Metabolic intermediate biosynthesis. Proteins placed by automatic annotation (unreviewed entries).

Sub-pathway: acetyl-CoA from acetate
Step 1 of 2: acetate kinase (EC 2.7.2.1). Genes: ackA (SVTN_26140, A0A0B5IA69)
  acetate + ATP = acetyl phosphate + ADP [RHEA:11352]
Step 2 of 2: phosphate acetyltransferase (EC 2.3.1.8). Genes: SVTN_26145 (A0A0B5ICF1)
  acetyl-CoA + phosphate = acetyl phosphate + CoA [RHEA:19521]
